# Sulfur relay system - Mycobacteroides abscessus subsp. massiliense CCUG 48898 = JCM 15300
KEGG pathway mabl04122
Organism: Mycobacteroides abscessus subsp. massiliense CCUG 48898 = JCM 15300 (Prokaryotes > Bacteria > Actinomycetota > Mycobacteroides)
The steps and any description are KEGG's general ones. This genome's genes are matched to them by orthology.
Class: Genetic Information Processing > Folding, sorting and degradation

Interactions and regulation (reference wiring, genes placed by orthology):
Key: -> activation, -| inhibition, => induced expression, =| repressed expression, --- binding, -+- dissociation, ..> indirect effect, -/- lost interaction, ... state change.
MMASJCM_3357 [iscS]/MMASJCM_4729 [iscS] -> MMASJCM_0074 [TST]/MMASJCM_0731 [TST]/MMASJCM_3640 [TST]
MMASJCM_0816 [moaD]/MMASJCM_1498 [moaD] --- MMASJCM_3546 [moeZR]
MMASJCM_0816 [moaD]/MMASJCM_1498 [moaD] -> MMASJCM_0811 [MOCS2B]
MMASJCM_3357 [iscS]/MMASJCM_4729 [iscS] -> MMASJCM_3546 [moeZR]

Genes:
MMASJCM_3357: cysteine desulfurase [K04487; EC 2.8.1.7]
MMASJCM_4729: cysteine desulfurase [K04487; EC 2.8.1.7]
MMASJCM_0074: thiosulfate sulfurtransferase [K01011; EC 2.8.1.1, 2.8.1.2]
MMASJCM_0731: thiosulfate sulfurtransferase, rhodanese [K01011; EC 2.8.1.1, 2.8.1.2]
MMASJCM_3640: thiosulfate sulfurtransferase, rhodanese [K01011; EC 2.8.1.1, 2.8.1.2]
MMASJCM_3356: tRNA (5-methylaminomethyl-2-thiouridylate)-methyltransferase [K00566; EC 2.8.1.13]
MMASJCM_0811: molybdenum cofactor biosynthesis protein MoaE [K03635; EC 2.8.1.12]
MMASJCM_0817: molybdenum cofactor biosynthesis protein MoaA [K03639; EC 4.1.99.22]
MMASJCM_0816: molybdenum cofactor biosynthesis protein MoaD [K03636]
MMASJCM_1498: 9.5 kDa culture filtrate antigen Cfp10A [K03636]
MMASJCM_3546: sulfur carrier protein adenylyltransferase [K21147; EC 2.7.7.80, 2.7.7.-, 2.8.1.11, 2.8.1.-]
MMASJCM_0809: molybdenum cofactor biosynthesis protein MoaC [K03637; EC 4.6.1.17]
MMASJCM_4303: sulfur carrier protein ThiS [K03154]
MMASJCM_1499: cysteine synthase
MMASJCM_1497: hypothetical protein [K21140; EC 3.13.1.6]
